C5-Branched dibasic acid metabolism - Chelonia mydas (green sea turtle)
KEGG pathway cmy00660
Organism: Chelonia mydas (green sea turtle) (Eukaryotes > Animals > Reptiles > Testudines)
Derived from the reference map by orthology, which does not show that the pathway is active here.
Class: Metabolism > Carbohydrate metabolism

[Reactions]
cis-Aconitate => Itaconate. cis-Aconitate <=> Itaconate + CO2 (R02243, EC 4.1.1.6). Catalysed by aconitate decarboxylase: 102939148, ACOD1 (102943113).
(3S)-Citramalyl-CoA <=> Pyruvate. (3S)-Citramalyl-CoA <=> Acetyl-CoA + Pyruvate (R00237, EC 4.1.3.25). Catalysed by (S)-citramalyl-CoA lyase: CLYBL (102936742).
